L-homocysteine biosynthesis in Chlamydomonas eustigma

Class: Amino-acid biosynthesis. Proteins placed by automatic annotation (unreviewed entries).

Sub-pathway: L-homocysteine from S-adenosyl-L-homocysteine
Step 1 of 1: adenosylhomocysteinase (EC 3.13.2.1). Genes: CEUSTIGMA_g1986.t1 (A0A250WUN3)
  S-adenosyl-L-homocysteine + H2O = L-homocysteine + adenosine [RHEA:21708]
